Organism: Amazona guildingii. Proteins placed by automatic annotation (unreviewed entries).

Sub-pathway: hypotaurine from L-cysteine
Step 1 of 2: cysteine dioxygenase (EC 1.13.11.20). Genes: Cdo1 (AMAGUI_R08869, A0A7L0MFL1)
  L-cysteine + O2 = 3-sulfino-L-alanine + H(+) [RHEA:20441]

Pathway: taurine biosynthesis (organosulfur biosynthesis) in Amazona guildingii.
